One subsystem of EMBL GEMs Luteimonas mephitis DSM 12574, a genome-scale metabolic model of Luteimonas mephitis DSM 12574: 5 reactions and 3 genes.
The model file names no subsystems; reactions are grouped by the subsystem or pathway that their identifiers have in BiGG, VMH, KEGG or MetaCyc, so a group may be only a fragment of its pathway.

- H2O + 2-Methylprop-2-enoyl-CoA => (S)-3-Hydroxyisobutyryl-CoA in the cytosol. 3-hydroxyacyl-CoA dehydratase (3-hydroxyisobutyryl-CoA) (mitochondria) (EC 4.2.1.17), no gene assigned.
- H2O + Trans-2-Methylbut-2-enoyl-CoA <=> (S)-3-Hydroxy-2-methylbutyryl-CoA in the cytosol. 2 Methylprop 2 enoyl CoA  2 Methylbut 2 enoyl CoA (EC 4.2.1.17), encoded by WP_027080033.1.
- NAD+ + (S)-3-Hydroxy-2-methylbutyryl-CoA <=> H+ + NADH + 2-Methyl-3-acetoacetyl-CoA in the cytosol. 3 hydroxyacyl CoA dehydrogenase  2 Methylacetoacetyl CoA (EC 1.1.1.35), encoded by WP_027080379.1.
- CoA + 2-Methyl-3-acetoacetyl-CoA => Acetyl-CoA + Propanoyl-CoA in the cytosol. 2-Methylacetyl-CoA thiolase (EC 2.3.1.9), encoded by WP_027080378.1.
- (S)-3-Methyl-2-oxopentanoate + CoA + NAD+ => CO2 + NADH + 2-Methylbutanoyl-CoA in the cytosol. 2-oxoisovalerate dehydrogenase (acylating; 3-methyl-2-oxopentanoate) (EC 1.2.1.25), no gene assigned.

Subsystem: Valine, leucine and isoleucine degradation